Polypeptide chain elongation in Algoriphagus hitonicola

Class: Protein biosynthesis. Proteins placed by automatic annotation (unreviewed entries).

Other members. Genes: efp (SAMN04487988_11459, A0A1I2WWQ0)
